Glutathione biosynthesis in Stenotrophomonas humi

Class: Sulfur metabolism. Proteins placed by automatic annotation (unreviewed entries).

Sub-pathway: glutathione from L-cysteine and L-glutamate
Step 2 of 2: glutathione synthase (EC 6.3.2.3). Genes: gshB (ABB26_05920, A0A0R0C730)
  gamma-L-glutamyl-L-cysteine + glycine + ATP = glutathione + ADP + phosphate + H(+) [RHEA:13557]
